UDP-alpha-D-glucuronate biosynthesis in Pseudaminobacter soli (ex Li et al. 2025)

Class: Nucleotide-sugar biosynthesis. Proteins placed by automatic annotation (unreviewed entries).

Sub-pathway: UDP-alpha-D-glucuronate from UDP-alpha-D-glucose
Step 1 of 1: UDP-glucose 6-dehydrogenase (EC 1.1.1.22). Genes: C7I85_26650 (A0A2P7RZI8), C7I85_24945 (A0A2P7S199), C7I85_14100 (A0A2P7SCP6)
  UDP-alpha-D-glucose + 2 NAD(+) + H2O = UDP-alpha-D-glucuronate + 2 NADH + 3 H(+) [RHEA:23596]
